# Ska1
Organism: Mus musculus (translated from human by orthology)
Identifier: Q9CPV1
Protein name: SKA complex subunit 1

Regulation collected from pathway and interaction resources:
Aurkb (Aurora kinase B) activates Ska1 [SIGNOR; PMID 22371557]
Myc (Myc proto-oncogene protein) activates Ska1 [SPIKE; PMID 17093053]
E2f4 (Transcription factor E2F4) regulates transcription of Ska1 [ENCODE-proximal, HTRIdb, JASPAR, PAZAR, DoRothEA confidence C; PMID 17531812]
Binding partners, no direction known: Bloc1s6 [HINT, HPRD, HuRI, IntAct, SPIKE; PMID 33961781, 16189514, 25416956, 31515488, 32296183, 17145710]; Psmc5 [HINT, HuRI, IntAct; PMID 26496610, 33961781, 32296183]; Ska2 [HINT, HPRD, IntAct, Lit-BM-17, SPIKE; PMID 17093495, 19360002, 22483620, 26496610, 33961781, 22371557]; Ska3 [HINT, HuRI, IntAct; PMID 19360002, 22483620, 26496610, 33961781, 31515488, 32296183]